# O-Antigen nucleotide sugar biosynthesis - Candidatus Methylomirabilis oxygeniifera
KEGG pathway mox00541
Organism: Candidatus Methylomirabilis oxygeniifera (Prokaryotes > Bacteria > Bacteria incertae sedis > Methylomirabilis)
Genes are placed on KEGG's reference pathway by orthology. The organism may not use every step.
Class: Metabolism > Glycan biosynthesis and metabolism

The O-antigen is a repetitive glycan polymer with a repeat unit of two to six sugar residues, and comprises the outermost and immunogenic domain of the lipopolysaccharide (map00540). Most of the sugar residues are derived from nucleotide sugars and the genes for their biosynthesis seem to be well conserved among Gram-negative bacterial species. They include UDP-sugars synthesized from Glc-1P via UDP-Glc or from GlcNAc-1P via UDP-GlcNAc, GDP-sugars synthesized from Fru-6P via GDP-Man, and dTDP-sugars and CDP-sugars synthesized from Glc-1P via dTDP-Glc and CDP-Glc, respectively. CMP-sugars are also synthesized from UDP-GlcNAc. The O-antigen nucleotide sugar biosynthesis genes often form gene clusters with glycosyltransferase genes and other processing genes such as for translocation and polymerization.

## ADP-LDmanHep biosynthesis, sedoheptulose-7P => ADP-LDmanHep (module M00064, complete in this genome)
1. Sedoheptulose 7-phosphate <=> D-glycero-beta-D-manno-Heptose 7-phosphate (R05645, EC 5.3.1.28). Catalysed by D-sedoheptulose 7-phosphate isomerase: gmhA (DAMO_0057), DAMO_0940.
2. D-glycero-beta-D-manno-Heptose 7-phosphate => D-glycero-beta-D-manno-Heptose 1,7-bisphosphate. ATP + D-glycero-beta-D-manno-Heptose 7-phosphate <=> ADP + D-glycero-beta-D-manno-Heptose 1,7-bisphosphate (R05646, EC 2.7.1.167). Catalysed by D-glycero-beta-D-manno-heptose-7-phosphate kinase: DAMO_0267.
3. D-glycero-beta-D-manno-Heptose 1,7-bisphosphate => D-glycero-beta-D-manno-Heptose 1-phosphate. D-glycero-beta-D-manno-Heptose 1,7-bisphosphate + H2O <=> D-glycero-beta-D-manno-Heptose 1-phosphate + Orthophosphate (R05647, EC 3.1.3.82). Catalysed by D-glycero-D-manno-heptose 1,7-bisphosphate phosphatase: DAMO_0941.
4. D-glycero-beta-D-manno-Heptose 1-phosphate => ADP-D-glycero-beta-D-manno-heptose. ATP + D-glycero-beta-D-manno-Heptose 1-phosphate <=> Diphosphate + ADP-D-glycero-beta-D-manno-heptose (R05644, EC 2.7.7.70). Catalysed by D-glycero-beta-D-manno-heptose 1-phosphate adenylyltransferase: DAMO_2535.
5. ADP-D-glycero-beta-D-manno-heptose <=> ADP-L-glycero-beta-D-manno-heptose (R05176, EC 5.1.3.20). Catalysed by ADP-L-glycero-D-manno-heptose 6-epimerase: DAMO_2943.

## CMP-KDO biosynthesis, ribulose-5P => CMP-KDO (module M00063, complete in this genome)
1. D-Ribulose 5-phosphate <=> D-Arabinose 5-phosphate. D-Arabinose 5-phosphate <=> D-Ribulose 5-phosphate (R01530, EC 5.3.1.13). Catalysed by arabinose-5-phosphate isomerase: kpsF (DAMO_0273).
2. D-Arabinose 5-phosphate => 3-Deoxy-D-manno-octulosonate 8-phosphate. 3-Deoxy-D-manno-octulosonate 8-phosphate + Orthophosphate <=> Phosphoenolpyruvate + D-Arabinose 5-phosphate + H2O (R03254, EC 2.5.1.55). Catalysed by 2-dehydro-3-deoxyphosphooctonate aldolase (KDO 8-P synthase): kdsA (DAMO_0269).
3. 3-Deoxy-D-manno-octulosonate 8-phosphate => 3-Deoxy-D-manno-octulosonate. 3-Deoxy-D-manno-octulosonate 8-phosphate + H2O <=> 3-Deoxy-D-manno-octulosonate + Orthophosphate (R03350, EC 3.1.3.45). Catalysed by 3-deoxy-D-manno-octulosonate 8-phosphate phosphatase (KDO 8-P phosphatase): kdsC (DAMO_0275).
4. 3-Deoxy-D-manno-octulosonate => CMP-3-deoxy-D-manno-octulosonate. CTP + 3-Deoxy-D-manno-octulosonate <=> Diphosphate + CMP-3-deoxy-D-manno-octulosonate (R03351, EC 2.7.7.38). Catalysed by 3-deoxy-manno-octulosonate cytidylyltransferase (CMP-KDO synthetase): kdsB (DAMO_3025).

## dTDP-L-Rha biosynthesis, Glc-1P => dTDP-L-Rha (module M00793, complete in this genome)
1. D-Glucose 1-phosphate => dTDP-glucose. dTTP + D-Glucose 1-phosphate <=> Diphosphate + dTDP-glucose (R02328, EC 2.7.7.24). Catalysed by glucose-1-phosphate thymidylyltransferase: strD (DAMO_2778).
2. dTDP-glucose => dTDP-4-oxo-6-deoxy-D-glucose. dTDP-glucose <=> dTDP-4-oxo-6-deoxy-D-glucose + H2O (R06513, EC 4.2.1.46). Catalysed by dTDP-glucose 4,6-dehydratase: rfbB (DAMO_2780), DAMO_2784.
3. dTDP-4-oxo-6-deoxy-D-glucose <=> dTDP-4-dehydro-beta-L-rhamnose (R06514, EC 5.1.3.13). Catalysed by dTDP-4-dehydrorhamnose 3,5-epimerase: DAMO_0909, spsL (DAMO_2779).
4. dTDP-4-dehydro-beta-L-rhamnose => dTDP-L-rhamnose. dTDP-L-rhamnose + NADP+ <=> dTDP-4-dehydro-beta-L-rhamnose + NADPH + H+ (R02777, EC 1.1.1.133). Catalysed by dTDP-4-dehydrorhamnose reductase: spsK (DAMO_0259).

## GDP-L-Fuc biosynthesis, GDP-Man => GDP-L-Fuc (module M01016, complete in this genome)
1. GDP-mannose => GDP-4-dehydro-6-deoxy-D-mannose. GDP-mannose <=> GDP-4-dehydro-6-deoxy-D-mannose + H2O (R00888, EC 4.2.1.47). Catalysed by GDPmannose 4,6-dehydratase: gmd (DAMO_0908), gmd (DAMO_0943).
2. GDP-4-dehydro-6-deoxy-D-mannose => GDP-L-fucose. GDP-L-fucose + NADP+ <=> GDP-4-dehydro-6-deoxy-D-mannose + NADPH + H+ (R05692, EC 1.1.1.271). Catalysed by GDP-L-fucose synthase: fcl (DAMO_0912).

## GDP-DDmanHep biosynthesis, sedoheptulose-7P => GDP-DDmanHep (module M01028, partly present)
1. Sedoheptulose 7-phosphate <=> D-glycero-alpha-D-manno-Heptose 7-phosphate (R09769, EC 5.3.1.28). Catalysed by D-sedoheptulose 7-phosphate isomerase: gmhA, DAMO_0940.
2. D-glycero-alpha-D-manno-Heptose 7-phosphate => D-glycero-alpha-D-manno-Heptose 1,7-bisphosphate. D-glycero-alpha-D-manno-Heptose 7-phosphate + ATP <=> D-glycero-alpha-D-manno-Heptose 1,7-bisphosphate + ADP (R09770, EC 2.7.1.168). Catalysed by D-glycero-alpha-D-manno-heptose-7-phosphate kinase: DAMO_0938, DAMO_2477.
3. D-glycero-alpha-D-manno-Heptose 1,7-bisphosphate => D-glycero-alpha-D-manno-Heptose 1-phosphate. D-glycero-alpha-D-manno-Heptose 1,7-bisphosphate + H2O <=> D-glycero-alpha-D-manno-Heptose 1-phosphate + Orthophosphate (R09771, EC 3.1.3.83). Catalysed by D-glycero-D-manno-heptose 1,7-bisphosphate phosphatase: DAMO_0941.
4. D-glycero-alpha-D-manno-Heptose 1-phosphate => GDP-D-glycero-alpha-D-manno-heptose. Reaction R09772. No gene is listed for this step.

## Further reactions
UDP-N-acetyl-alpha-D-glucosamine => UDP-2-acetamido-2,6-dideoxy-beta-L-arabino-hexos-4-ulose. UDP-N-acetyl-alpha-D-glucosamine <=> UDP-2-acetamido-2,6-dideoxy-beta-L-arabino-hexos-4-ulose + H2O (R09697, EC 4.2.1.115). Catalysed by UDP-N-acetylglucosamine 4,6-dehydratase: DAMO_1790.
UDP-glucose => UDP-glucuronate. UDP-glucose + H2O + 2 NAD+ <=> UDP-glucuronate + 2 NADH + 2 H+ (R00286, EC 1.1.1.22). Catalysed by UDPglucose 6-dehydrogenase: rkpK (DAMO_0090).
Pseudaminic acid => CMP-pseudaminic acid. Pseudaminic acid + CTP <=> CMP-pseudaminic acid + Diphosphate (R09843, EC 2.7.7.81). Catalysed by pseudaminic acid cytidylyltransferase: DAMO_1788.
UDP-N-acetyl-alpha-D-glucosamine => UDP-N-acetyl-2-amino-2-deoxy-D-glucuronate. UDP-N-acetyl-alpha-D-glucosamine + 2 NAD+ + H2O <=> UDP-N-acetyl-2-amino-2-deoxy-D-glucuronate + 2 NADH + 2 H+ (R00421, EC 1.1.1.136). Catalysed by UDP-N-acetyl-D-glucosamine dehydrogenase: DAMO_0218.
D-Mannose 1-phosphate <=> GDP-mannose. GTP + D-Mannose 1-phosphate <=> Diphosphate + GDP-mannose (R00885, EC 2.7.7.13). Catalysed by mannose-1-phosphate guanylyltransferase: DAMO_1116; mannose-1-phosphate guanylyltransferase / phosphomannomutase: DAMO_2460.
D-Glucose 1-phosphate <=> UDP-glucose. UTP + D-Glucose 1-phosphate <=> Diphosphate + UDP-glucose (R00289, EC 2.7.7.9). Catalysed by UTP--glucose-1-phosphate uridylyltransferase: galU (DAMO_2625).
N-Acetyl-alpha-D-glucosamine 1-phosphate => UDP-N-acetyl-alpha-D-glucosamine. UTP + N-Acetyl-alpha-D-glucosamine 1-phosphate <=> Diphosphate + UDP-N-acetyl-alpha-D-glucosamine (R00416, EC 2.7.7.23). Catalysed by bifunctional UDP-N-acetylglucosamine pyrophosphorylase / glucosamine-1-phosphate N-acetyltransferase: glmU (DAMO_1990).

## Compounds on the reference map, across all species
UDP-glucose; UDP-N-acetyl-alpha-D-glucosamine; UDP-alpha-D-galactose; D-Fructose 6-phosphate; GDP-mannose; D-Glucose 1-phosphate; CMP-N-acetylneuraminate; UDP-glucuronate; UDP-N-acetyl-D-galactosamine; N-Acetylneuraminate; D-Mannose 6-phosphate; GDP-L-fucose; CDP-glucose; UDP-D-galacturonate; D-Mannose 1-phosphate; N-Acetyl-D-mannosamine; dTDP-4-dehydro-beta-L-rhamnose; dTDP-glucose; UDP-N-acetyl-D-mannosamine; CDP-4-dehydro-6-deoxy-D-glucose; GDP-4-dehydro-6-deoxy-D-mannose; CDP-abequose; UDP-L-iduronate; GDP-6-deoxy-D-talose; GDP-6-deoxy-D-mannose; dTDP-6-deoxy-beta-L-talose; dTDP-L-rhamnose; CDP-3,6-dideoxy-D-glucose; CDP-3,6-dideoxy-D-mannose; UDP-alpha-D-galactofuranose; dTDP-4-amino-4,6-dideoxy-D-glucose; CDP-4-dehydro-3,6-dideoxy-D-glucose; dTDP-4-amino-4,6-dideoxy-D-galactose; N-Acetyl-alpha-D-glucosamine 1-phosphate; UDP-N-acetyl-2-amino-2-deoxy-D-glucuronate; UDP-2-acetamido-4-dehydro-2,6-dideoxyglucose; UDP-2-acetamido-4-amino-2,4,6-trideoxy-alpha-D-glucose; dTDP-4-acetamido-4,6-dideoxy-D-glucose; UDP-N-acetyl-D-mannosaminouronate; dTDP-D-fucose; dTDP-4-oxo-6-deoxy-D-glucose; dTDP-3-oxo-6-deoxy-D-glucose; dTDP-3-amino-3,6-dideoxy-D-glucose; UDP-N-acetyl-D-galactosaminuronic acid; CDP-4-dehydro-3,6-dideoxy-D-glucose epimer; CDP-ascarylose; UDP-2,3-diacetamido-2,3-dideoxy-alpha-D-glucuronate; UDP-2,3-diacetamido-2,3-dideoxy-alpha-D-mannuronate; UDP-2-acetamido-2,6-dideoxy-beta-L-arabino-hexos-4-ulose; dTDP-3-amino-3,6-dideoxy-alpha-D-galactopyranose; dTDP-3-dehydro-6-deoxy-alpha-D-galactopyranose; UDP-4-amino-4,6-dideoxy-N-acetyl-beta-L-altrosamine; UDP-2,4-bis(acetamido)-2,4,6-trideoxy-beta-L-altropyranose; 2,4-Bis(acetamido)-2,4,6-trideoxy-beta-L-altropyranose; Pseudaminic acid; CMP-pseudaminic acid; dTDP-3-acetamido-3,6-dideoxy-alpha-D-galactopyranose; UDP-2-acetamido-3-amino-2,3-dideoxy-alpha-D-glucuronate; UDP-2-acetamido-2-deoxy-alpha-D-ribo-hex-3-uluronate; dTDP-4-acetamido-4,6-dideoxy-alpha-D-galactose; GDP-4-dehydro-3,6-dideoxy-alpha-D-mannose; GDP-beta-L-colitose; GDP-4-amino-4,6-dideoxy-alpha-D-mannose; GDP-4-acetamido-4,6-dideoxy-alpha-D-mannose; dTDP-alpha-D-fucofuranose; UDP-2-acetamido-2,6-dideoxy-beta-L-talose; UDP-2-acetamido-2,6-dideoxy-beta-L-lyxo-4-hexulose; UDP-N-acetyl-beta-L-fucosamine; UDP-2-acetamido-2-deoxy-alpha-D-galacturonamide; UDP-2,3-dideoxy-2-acetamido-3-acetamidino-alpha-D-mannuronic acid; UDP-2-acetamido-4-(D-alanylamino)-2,4,6-trideoxy-alpha-D-glucopyranose; UDP-2-acetamido-4-(D-alanylamino)-2,4,6-trideoxy-alpha-D-mannopyranose; 2-Acetamido-4-(D-alanylamino)-2,4,6-trideoxy-D-mannopyranose; 5-N-Acetyl-7-N-(D-alanyl)-legionaminic acid; CMP-5-N-acetyl-7-N-(D-alanyl)-legionaminic acid; UDP-2,4-diacetamido-2,4,6-trideoxy-beta-L-idose; UDP-2,4-diacetamido-2,4,6-trideoxy-beta-L-gulose; 2,4-Diacetamido-2,4,6-trideoxy-beta-L-gulose; 5,7-Diacetamido-3,5,7,9-tetradeoxy-L-glycero-D-galacto-non-2-ulosonic acid; CMP-5,7-diacetamido-3,5,7,9-tetradeoxy-L-glycero-D-galacto-non-2-ulosonic acid; dTDP-3-acetamido-3,6-dideoxy-alpha-D-glucose; UDP-2-acetamido-2,6-dideoxy-beta-L-mannose; UDP-2-acetamido-2,6-dideoxy-beta-L-glucose; UDP-2-acetamido-2,6-dideoxy-alpha-D-galactose; UDP-2-acetamido-2,6-dideoxy-alpha-D-glucose; UDP-2,6-dideoxy-2-acetamidino-beta-L-galactose; UDP-4-amino-4,6-dideoxy-N-acetyl-beta-L-idosamine; GDP-N-formyl-alpha-D-perosamine; UDP-2-acetamido-4-amino-2,4,6-trideoxy-D-galactose; UDP-2-acetamido-2-deoxy-L-altruronic acid

## Modules complete in this genome
CMP-KDO biosynthesis, ribulose-5P => CMP-KDO (M00063)
ADP-LDmanHep biosynthesis, sedoheptulose-7P => ADP-LDmanHep (M00064)
dTDP-L-Rha biosynthesis, Glc-1P => dTDP-L-Rha (M00793)
GDP-L-Fuc biosynthesis, GDP-Man => GDP-L-Fuc (M01016)

## Related pathways
Amino sugar and nucleotide sugar metabolism
